A KEGG organism pathway
Organism: Nanorana parkeri (Xizang Plateau frog) (Eukaryotes > Animals > Amphibians > Anura)
The steps and any description are KEGG's general ones. This genome's genes are matched to them by orthology.

Interactions and regulation (reference wiring, genes placed by orthology):
  L-Leucine inhibits SESN2.
  SESN2 inhibits MIOS group (MIOS, SEH1L, WDR24, WDR59, SEC13).
  MIOS group inhibits DEPDC5/NPRL2/NPRL3.
  DEPDC5/NPRL2/NPRL3 inhibits 108805007 [RRAGA_B].
  108805007 [RRAGA_B] binds RRAGD/RRAGC.
  L-Arginine inhibits CASTOR1.
  CASTOR1 inhibits MIOS group.
  CASTOR1 binds CASTOR2.
  SLC7A5 binds SLC3A2.
  AMP activates PRKAA2/PRKAA1.
  PRKAA2/PRKAA1 activates the complex of TSC1/TSC2 + TBC1D7 by phosphorylation.
  PRKAA2/PRKAA1 inhibits 108796319 [MTOR] by phosphorylation.
  The complex of TSC1/TSC2 + TBC1D7 inhibits RHEB.
  RHEB activates 108796319 [MTOR].
  108796319 [MTOR] binds MLST8, TELO2, RPTOR and TTI1.
  108796319 [MTOR] activates CLIP1, GRB10, LPIN2/LPIN1/108787967 [LPIN] and RPS6KB1/108796234 [RPS6KB] by phosphorylation.
  108796319 [MTOR] inhibits ULK1/ULK2 by phosphorylation.
  TELO2 binds TTI1.
  RPS6KB1/108796234 [RPS6KB] activates EIF4B and RPS6 by phosphorylation.
  The complex of STK11 + STRADB/108802426 [STRADA]/108802534 [STRADA] + CAB39L/108796669 [CAB39] activates PRKAA2/PRKAA1 by phosphorylation.
  SLC38A9 activates LAMTOR1 group (LAMTOR1, LAMTOR2, LAMTOR3, LAMTOR4, LAMTOR5).
  LAMTOR1 group activates the complex of 108805007 [RRAGA_B] + RRAGD/RRAGC.
  The complex of 108805007 [RRAGA_B] + RRAGD/RRAGC activates 108796319 [MTOR].
  ATP6V1A group (ATP6V1A, ATP6V1B1, ATP6V1B2, ATP6V1C1, ATP6V1C2, ATP6V1D, ATP6V1E1, ATP6V1F, ATP6V1G2, ATP6V1G1, ATP6V1H, 108794245 [ATPeV1A], 108801356 [ATPeV1G]) activates LAMTOR1 group.
  FNIP1/FNIP2 binds FLCN.
  The complex of FLCN + FNIP1/FNIP2 activates the complex of 108805007 [RRAGA_B] + RRAGD/RRAGC.
  SKP2 inhibits 108805007 [RRAGA_B] by ubiquitination.
  RNF152 inhibits 108805007 [RRAGA_B] by ubiquitination.
  WNT1 group (WNT1, WNT2B, WNT2, WNT3A, WNT3, WNT4, WNT5A, WNT5B, WNT6, WNT7B, WNT8A, WNT8B, WNT9A, WNT9B, WNT10B, WNT11, WNT16, 108785476 [WNT7], 108797527 [WNT7], 108802066 [WNT10], 108785620 [WNT11]) activates the complex of FZD7 group (FZD7, FZD2, FZD3, FZD4, FZD8, FZD5, FZD6, FZD9, FZD10, 108785676 [FZD1_7]) + LRP5/LRP6.
  The complex of FZD7 group + LRP5/LRP6 activates DVL1/DVL2/DVL3.
  DVL1/DVL2/DVL3 inhibits GSK3B.
  GSK3B activates the complex of TSC1/TSC2 + TBC1D7 by phosphorylation.
  108793742 [TNF] activates TNFRSF1A.
  TNFRSF1A activates IKBKB.
  IKBKB inhibits the complex of TSC1/TSC2 + TBC1D7 by phosphorylation.
  FZD7 group binds LRP5/LRP6.
  DDIT4 activates the complex of TSC1/TSC2 + TBC1D7.
  DEPTOR/108789543 [DEPTOR] inhibits 108796319 [MTOR].
  PTEN inhibits Phosphatidylinositol-3,4,5-trisphosphate by phosphorylation.
  Phosphatidylinositol-3,4,5-trisphosphate activates PDPK1.
  PDPK1 activates AKT1/AKT2 by phosphorylation.
  AKT1/AKT2 activates CHUK.
  AKT1/AKT2 inhibits AKT1S1 and the complex of TSC1/TSC2 + TBC1D7 by phosphorylation.
  AKT1S1 inhibits RPTOR and 108796319 [MTOR].
  CHUK activates 108796319 [MTOR] by phosphorylation.
  108796319 [MTOR] binds RICTOR.
  108796319 [MTOR] activates 108789229 [RHOA]/108790560 [RHOA], PRKCB/PRKCG and 108794122 [SGK1] by phosphorylation.
  RICTOR binds MAPKAP1 and PRR5L.
  IGF1/INS activates IGF1R/INSR.
  IGF1R/INSR activates GRB2 and IRS1/108800291 [IRS1].
  GRB2 activates SOS1/SOS2.
  SOS1/SOS2 activates HRAS group (HRAS, KRAS, NRAS, 108803002 [KRAS]).
  HRAS group activates BRAF/108787573 [RAF1].
  BRAF/108787573 [RAF1] activates MAP2K1 by phosphorylation.
  MAP2K1 activates MAPK1 by phosphorylation.
  MAPK1 activates RPS6KA3/108799653 [RPS6KA]/108802853 [RPS6KA] by phosphorylation.
  MAPK1 inhibits the complex of TSC1/TSC2 + TBC1D7 by phosphorylation.
  RPS6KA3/108799653 [RPS6KA]/108802853 [RPS6KA] inhibits the complex of TSC1/TSC2 + TBC1D7 by phosphorylation.
  IRS1/108800291 [IRS1] activates PIK3CA group (PIK3CA, PIK3CB, PIK3CD, PIK3R2, PIK3R1, 108802963 [PIK3R1_2_3]) by phosphorylation.
  PIK3CA group activates Phosphatidylinositol-3,4,5-trisphosphate.
  PIK3CA group activates 108796319 [MTOR] by phosphorylation.
  GRB10 inhibits IGF1R/INSR.
  RPS6KB1/108796234 [RPS6KB] inhibits IRS1/108800291 [IRS1] by phosphorylation.

Genes:
  WNT2B (108790556): protein Wnt-2b [K00182]
  WNT2 (108802068): protein Wnt-2 [K00182]
  WNT3A (108788801): protein Wnt-3a [K00312]
  WNT3 (108797411): proto-oncogene Wnt-3 [K00312]
  WNT4 (108797396): protein Wnt-4 [K00408]
  WNT5A (108786048): protein Wnt-5a [K00444]
  WNT5B (108804614): protein Wnt-5b [K00444]
  WNT6 (108801546): protein Wnt-6 [K00445]
  108785476: protein Wnt-7a [K00572]
  WNT7B (108793119): protein Wnt-7b isoform X1 [K00572]
  108797527: protein Wnt-7b-like [K00572]
  WNT8A (108797406): protein Wnt-8a [K00714]
  WNT8B (108800950): protein Wnt-8b [K00714]
  PIK3CA (108785765): phosphatidylinositol 4,5-bisphosphate 3-kinase catalytic subunit alpha isoform [K00922; EC 2.7.1.153]
  PIK3CB (108796670): phosphatidylinositol 4,5-bisphosphate 3-kinase catalytic subunit beta isoform isoform X1 [K00922; EC 2.7.1.153]
  PIK3CD (108798423): phosphatidylinositol 4,5-bisphosphate 3-kinase catalytic subunit delta isoform [K00922; EC 2.7.1.153]
  WNT9A (108788785): protein Wnt-9a [K01064]
  WNT9B (108797410): protein Wnt-9b [K01064]
  PTEN (108788861): phosphatidylinositol 3,4,5-trisphosphate 3-phosphatase and dual-specificity protein phosphatase PTEN [K01110; EC 3.1.3.16, 3.1.3.48, 3.1.3.67]
  WNT10B (108791400): protein Wnt-10b [K01357]
  108802066: protein Wnt-10a-like [K01357]
  108785620: protein Wnt-11b-like [K01384]
  WNT11 (108792518): protein Wnt-11 [K01384]
  WNT16 (108788024): protein Wnt-16 [K01558]
  ATP6V1H (108795944): V-type H+-transporting ATPase subunit H [K02144]
  108794245: V-type H+-transporting ATPase subunit A [K02145; EC 7.1.2.2]
  ATP6V1A (108800123): V-type H+-transporting ATPase subunit A [K02145; EC 7.1.2.2]
  ATP6V1B1 (108790249): V-type proton ATPase subunit B, kidney isoform [K02147]
  ATP6V1B2 (108795037): V-type proton ATPase subunit B, brain isoform [K02147]
  ATP6V1C1 (108789394): V-type H+-transporting ATPase subunit C [K02148]
  ATP6V1C2 (108801644): V-type H+-transporting ATPase subunit C [K02148]
  ATP6V1D (108799092): V-type H+-transporting ATPase subunit D [K02149]
  ATP6V1E1 (108791578): V-type H+-transporting ATPase subunit E [K02150]
  ATP6V1F (108794794): V-type H+-transporting ATPase subunit F [K02151]
  ATP6V1G2 (108793740): V-type H+-transporting ATPase subunit G [K02152]
  108801356: V-type H+-transporting ATPase subunit G [K02152]
  ATP6V1G1 (108802957): V-type H+-transporting ATPase subunit G [K02152]
  FZD2 (108785998): frizzled-2 [K02235]
  FZD3 (108795166): frizzled-3 isoform X1 [K02329]
  DVL1 (108784332): segment polarity protein dishevelled homolog DVL-1 isoform X1 [K02353]
  DVL2 (108803700): segment polarity protein dishevelled homolog DVL-2 [K02353]
  DVL3 (108804693): segment polarity protein dishevelled homolog DVL-3 isoform X1 [K02353]
  FZD4 (108784442): frizzled-4 isoform X1 [K02354]
  FZD8 (108783699): frizzled-8 [K02375]
  FZD5 (108790187): frizzled-5 [K02375]
  FZD6 (108789427): frizzled-6 [K02376]
  FZD7 (108785049): frizzled-7 [K02432]
  108785676: frizzled 1/7 [K02432]
  PIK3R2 (108789013): phosphatidylinositol 3-kinase regulatory subunit beta [K02649]
  PIK3R1 (108797628): phosphatidylinositol 3-kinase regulatory subunit alpha isoform X1 [K02649]
  108802963: phosphoinositide-3-kinase regulatory subunit alpha/beta/delta [K02649]
  HRAS (108786689): GTPase HRas [K02833]
  FZD9 (108787559): frizzled-9 [K02842]
  FZD10 (108804649): frizzled-10 isoform X1 [K02842]
  RPS6 (108787341): small subunit ribosomal protein S6e [K02991]
  LRP5 (108784139): low-density lipoprotein receptor-related protein 5 [K03068]
  LRP6 (108797338): LOW QUALITY PROTEIN: low-density lipoprotein receptor-related protein 6 [K03068]
  GSK3B (108801162): glycogen synthase kinase-3 beta [K03083; EC 2.7.11.26]
  SOS1 (108788949): son of sevenless homolog 1 [K03099]
  SOS2 (108795074): son of sevenless homolog 2 isoform X1 [K03099]
  108793742: tumor necrosis factor-like [K03156]
  TNFRSF1A (108795999): tumor necrosis factor receptor superfamily member 1A [K03158]
  WNT1 (108791403): proto-oncogene Wnt-1 [K03209]
  EIF4B (108796076): translation initiation factor 4B [K03258]
  108792889: translation initiation factor 4E [K03259]
  108794732: translation initiation factor 4E [K03259]
  EIF4E (108795103): translation initiation factor 4E [K03259]
  EIF4E2 (108800187): translation initiation factor 4E [K03259]
  SKP2 (108792651): S-phase kinase-associated protein 2 [K03875]
  GRB2 (108791159): growth factor receptor-bound protein 2 isoform X1 [K04364]
  BRAF (108793029): serine/threonine-protein kinase B-raf [K04365; EC 2.7.11.1]
  108787573: RAF proto-oncogene serine/threonine-protein kinase [K04366; EC 2.7.11.1]
  MAP2K1 (108784101): dual specificity mitogen-activated protein kinase kinase 1 [K04368; EC 2.7.12.2]
  LAMTOR3 (108793350): ragulator complex protein LAMTOR3 [K04370]
  MAPK1 (108794889): mitogen-activated protein kinase 1 [K04371; EC 2.7.11.24]
  RPS6KA3 (108785712): ribosomal protein S6 kinase alpha-3 [K04373; EC 2.7.11.1]
  108799653: ribosomal protein S6 kinase alpha-1/2/3/6 [K04373; EC 2.7.11.1]
  108802853: ribosomal protein S6 kinase alpha-1/2/3/6 [K04373; EC 2.7.11.1]
  AKT1 (108787157): RAC-alpha serine/threonine-protein kinase [K04456; EC 2.7.11.1]
  AKT2 (108794095): RAC-beta serine/threonine-protein kinase [K04456; EC 2.7.11.1]
  CHUK (108797654): inhibitor of nuclear factor kappa-B kinase subunit alpha [K04467; EC 2.7.11.10]
  108789229: transforming protein RhoA [K04513]
  108790560: rho-related GTP-binding protein RhoA-D isoform X1 [K04513]
  INS (108792002): insulin [K04526]
  INSR (108785893): insulin receptor [K04527; EC 2.7.10.1]
  108796234: ribosomal protein S6 kinase beta [K04688; EC 2.7.11.1]
  RPS6KB1 (108798072): ribosomal protein S6 kinase beta-1 isoform X1 [K04688; EC 2.7.11.1]
  IGF1R (108787513): insulin-like growth factor 1 receptor [K05087; EC 2.7.10.1]
  IGF1 (108789614): insulin-like growth factor I [K05459]
  PDPK1 (108794718): 3-phosphoinositide-dependent protein kinase 1 [K06276; EC 2.7.11.1]
  SLC3A2 (108794432): 4F2 cell-surface antigen heavy chain [K06519]
  PRKAA2 (108788157): 5'-AMP-activated protein kinase catalytic subunit alpha-2 isoform X1 [K07198; EC 2.7.11.31]
  PRKAA1 (108790816): 5'-AMP-activated protein kinase catalytic subunit alpha-1 [K07198; EC 2.7.11.31]
  108796319: serine/threonine-protein kinase mTOR [K07203; EC 2.7.11.1]
  RPTOR (108795291): regulatory-associated protein of mTOR [K07204]
  TSC1 (108794671): hamartin [K07206]
  TSC2 (108791228): tuberin isoform X1 [K07207]
  RHEB (108784341): GTP-binding protein Rheb [K07208]
  IKBKB (108791446): inhibitor of nuclear factor kappa-B kinase subunit beta [K07209; EC 2.7.11.10]
  STK11 (108789501): serine/threonine-protein kinase STK11 [K07298; EC 2.7.11.1]
  KRAS (108797553): GTPase KRas isoform X1 [K07827]
  108803002: GTPase HRas-like [K07827]
  NRAS (108799544): GTPase NRas [K07828]
  MLST8 (108791253): target of rapamycin complex subunit LST8 isoform X1 [K08266]
  RICTOR (108785347): rapamycin-insensitive companion of mTOR [K08267]
  ULK2 (108791087): serine/threonine-protein kinase ULK2 isoform X1 [K08269; EC 2.7.11.1]
  DDIT4 (108792201): DNA damage-inducible transcript 4 protein [K08270]
  108802426: STE20-related kinase adapter protein alpha-like [K08271]
  108802534: STE20-related kinase adapter protein alpha-like [K08271]
  108796669: calcium binding protein 39 [K08272]
  CAB39L (108797824): calcium binding protein 39 [K08272]
  FLCN (108800643): folliculin [K09594]
  CLIP1 (108787808): CAP-Gly domain-containing linker protein 1 [K10421]
  TELO2 (108790849): telomere length regulation protein [K11137]
  108794122: serine/threonine-protein kinase Sgk1-A isoform X1 [K13302; EC 2.7.11.1]
  SLC7A5 (108790323): solute carrier family 7 (L-type amino acid transporter), member 5 [K13780]
  SEC13 (108786015): protein transport protein SEC13 [K14004]
  SEH1L (108787321): nucleoporin SEH1 [K14299]
  SLC38A9 (108802643): solute carrier family 38 (sodium-coupled neutral amino acid transporter), member 9 [K14995]
  RNF152 (108802260): E3 ubiquitin-protein ligase RNF152 [K15705; EC 2.3.2.27]
  LPIN2 (108784937): phosphatidate phosphatase LPIN2 [K15728; EC 3.1.3.4]
  108787967: phosphatidate phosphatase LPIN3-like [K15728; EC 3.1.3.4]
  LPIN1 (108788601): phosphatidate phosphatase LPIN1 [K15728; EC 3.1.3.4]
  IRS1 (108796838): insulin receptor substrate 1 isoform X1 [K16172]
  108800291: insulin receptor substrate 1 [K16172]
  AKT1S1 (108792627): proline-rich AKT1 substrate 1 [K16184]
  108805007: Ras-related GTP-binding protein A/B [K16185]
  RRAGD (108785301): ras-related GTP-binding protein D isoform X1 [K16186]
  RRAGC (108790114): ras-related GTP-binding protein C isoform X1 [K16186]
  LAMTOR5 (108787651): ragulator complex protein LAMTOR5 [K16344]
  STRADB (108795086): STE20-related kinase adapter protein beta [K17532]
  PRKCB (108791355): protein kinase C beta type isoform X1 [K19662; EC 2.7.11.13]
  PRKCG (108797498): protein kinase C gamma type isoform X1 [K19663; EC 2.7.11.13]
  GRB10 (108788304): growth factor receptor-bound protein 10 [K20064]
  SESN2 (108786646): sestrin 2 [K20394]
  TBC1D7 (108792795): TBC1 domain family member 7 [K20396]
  LAMTOR1 (108803150): ragulator complex protein LAMTOR1 [K20397]
  LAMTOR2 (108794916): ragulator complex protein LAMTOR2 [K20398]
  LAMTOR4 (108795427): ragulator complex protein LAMTOR4 [K20399]
  FNIP1 (108783972): folliculin-interacting protein 1 [K20400]
  FNIP2 (108797744): folliculin-interacting protein 2 [K20401]
  DEPTOR (108784509): DEP domain-containing mTOR-interacting protein [K20402]
  108789543: DEP domain-containing mTOR-interacting protein [K20402]
  TTI1 (108787976): TELO2-interacting protein 1 [K20403]
  DEPDC5 (108787779): SEA/GATOR complex protein SEA1/DEPDC5 [K20404]
  NPRL2 (108801948): nitrogen permease regulator 2 [K20405]
  NPRL3 (108798980): nitrogen permease regulator 3 [K20406]
  MIOS (108785937): SEA/GATOR complex protein SEA4/MIOS [K20407]
  WDR24 (108799859): SEA/GATOR complex protein SEA2/WDR24 [K20408]
  WDR59 (108784229): SEA/GATOR complex protein SEA3/WDR59 [K20409]
  MAPKAP1 (108784473): target of rapamycin complex 2 subunit MAPKAP1/AVO1 [K20410]
  PRR5L (108787815): proline-rich protein 5 [K20411]
  ULK1 (108788565): serine/threonine-protein kinase ULK1 [K21357; EC 2.7.11.1]
  CASTOR1 (108786254): cytosolic arginine sensor for mTORC1 subunit 1 [K23080]
  CASTOR2 (108784516): cytosolic arginine sensor for mTORC1 subunit 2 [K23081]

The pathway described above: mTOR signaling pathway - Nanorana parkeri (Xizang Plateau frog)
KEGG pathway npr04150
Class: Environmental Information Processing > Signal transduction
